Carbohydrate-active enzymes of one genome, by CAZy family (locus or protein name [GenBank protein]).
Glycoside Hydrolases (GH) in 78 proteins; GlycosylTransferases (GT) in 54 proteins; Carbohydrate Esterases (CE) in 3 proteins; Carbohydrate-Binding Modules (CBM) in 10 proteins

GH1
  ACPPVQ_02260 [XSC28443.1]
  ACPPVQ_13715 [XSC26751.1]
  ACPPVQ_19250 [XSC27804.1]
  ACPPVQ_07505 [XSC29452.1]
  ACPPVQ_04100 [XSC28797.1]
GH2
  ACPPVQ_04115 [XSC28800.1]
  ACPPVQ_01660 [XSC28327.1]
  ACPPVQ_19245 [XSC27803.1]
GH3
  ACPPVQ_13630 [XSC26737.1]
  ACPPVQ_19350 [XSC27824.1]
  ACPPVQ_00460 [XSC28097.1]
  ACPPVQ_17995 [XSC27561.1]
  ACPPVQ_00865 (fragment) [XSC30039.1]
  ACPPVQ_20030 [XSC27957.1]
  ACPPVQ_17275 [XSC27430.1]
  ACPPVQ_05405 [XSC29050.1]
  ACPPVQ_18525 [XSC27662.1]
  ACPPVQ_09940 [XSC29905.1]
  ACPPVQ_16245 (NagZ) [XSC27232.1]
  ACPPVQ_01990 [XSC28393.1]
GH4
  ACPPVQ_15085 [XSC27007.1]
  ACPPVQ_13600 [XSC26731.1]
  ACPPVQ_03170 (MelA) [XSC28619.1]
  ACPPVQ_00240 [XSC28056.1]
GH5
  ACPPVQ_00655 [XSC28135.1]
GH10
  ACPPVQ_13410 [XSC26693.1]
GH13
  ACPPVQ_19695 [XSC27893.1]
  ACPPVQ_05300 [XSC29030.1]
  ACPPVQ_03605 [XSC28701.1]
  ACPPVQ_03625 [XSC28705.1]
  ACPPVQ_03325 [XSC28650.1]
  ACPPVQ_09920 [XSC29902.1]
  ACPPVQ_13140 [XSC26639.1]
  ACPPVQ_11465 (TreS) [XSC26321.1]
  ACPPVQ_09195 [XSC29963.1]
  ACPPVQ_09210 (GlgX) [XSC29770.1]
GH15
  ACPPVQ_15655 [XSC27119.1]
  ACPPVQ_13245 [XSC26660.1]
  ACPPVQ_12590 [XSC26533.1]
  ACPPVQ_08490 [XSC29636.1]
GH20
  ACPPVQ_16140 [XSC27213.1]
GH25
  ACPPVQ_10295 [XSC26105.1]
GH32+CBM38+CBM38
  ACPPVQ_01805 [XSC28356.1]
GH38
  ACPPVQ_00960 [XSC28195.1]
  ACPPVQ_00295 [XSC28066.1]
GH39
  ACPPVQ_03900 [XSC28758.1]
GH39+CBMnc
  ACPPVQ_02495 [XSC28488.1]
GH42
  ACPPVQ_00860 [XSC28176.1]
  ACPPVQ_19655 [XSC27885.1]
GH43
  ACPPVQ_17270 [XSC27429.1]
GH43+CBM6
  ACPPVQ_01995 [XSC28394.1]
GH43+CBM91
  ACPPVQ_00870 [XSC28177.1]
GH51
  ACPPVQ_05450 [XSC29059.1]
GH54+CBM13+CBM13
  ACPPVQ_04075 [XSC28792.1]
GH55
  ACPPVQ_12870 [XSC26587.1]
GH63
  ACPPVQ_02525 [XSC28494.1]
  ACPPVQ_04330 [XSC28843.1]
  ACPPVQ_19670 [XSC27888.1]
GH78
  ACPPVQ_01510 [XSC28301.1]
  ACPPVQ_03840 [XSC28746.1]
GH81
  ACPPVQ_17540 [XSC27476.1]
GH87
  ACPPVQ_09445 [XSC29816.1]
GH105
  ACPPVQ_03650 [XSC28708.1]
GH127
  ACPPVQ_02530 [XSC28495.1]
  ACPPVQ_01680 [XSC28331.1]
GH130
  ACPPVQ_14940 [XSC26979.1]
  ACPPVQ_14945 [XSC26980.1]
GH176
  ACPPVQ_18135 [XSC27588.1]
GH184
  ACPPVQ_01035 [XSC28210.1]
  ACPPVQ_03740 [XSC28726.1]
GH193
  ACPPVQ_02230 [XSC28437.1]
GHnc
  ACPPVQ_02665 [XSC28521.1]
  ACPPVQ_15690 (fragment) [XSC27126.1]
  ACPPVQ_03950 [XSC28768.1]
GT1
  ACPPVQ_00575 [XSC28120.1]
GT2
  ACPPVQ_17930 [XSC27548.1]
  ACPPVQ_15970 [XSC27179.1]
  ACPPVQ_01320 [XSC28266.1]
  ACPPVQ_06495 [XSC29257.1]
  ACPPVQ_06430 [XSC29244.1]
  ACPPVQ_17855 [XSC27533.1]
  ACPPVQ_08685 [XSC29672.1]
  ACPPVQ_08105 [XSC29564.1]
  ACPPVQ_06540 [XSC29266.1]
  ACPPVQ_06535 [XSC29265.1]
  ACPPVQ_17880 [XSC27538.1]
  ACPPVQ_17530 [XSC27474.1]
  ACPPVQ_05330 [XSC29035.1]
  ACPPVQ_08140 [XSC29571.1]
  ACPPVQ_14280 [XSC26855.1]
  ACPPVQ_06415 [XSC29242.1]
  ACPPVQ_06530 [XSC29264.1]
  ACPPVQ_06870 [XSC29329.1]
  ACPPVQ_04620 [XSC28897.1]
GT2+GT2
  ACPPVQ_19780 [XSC27909.1]
GT4
  ACPPVQ_17920 [XSC27546.1]
  ACPPVQ_10280 [XSC26103.1]
  ACPPVQ_07255 [XSC29405.1]
  ACPPVQ_16025 [XSC27190.1]
  ACPPVQ_17885 [XSC27539.1]
  ACPPVQ_06515 [XSC29261.1]
  ACPPVQ_06385 [XSC29236.1]
  ACPPVQ_06520 [XSC29262.1]
  ACPPVQ_11475 [XSC26323.1]
  ACPPVQ_11445 (GlgA) [XSC26317.1]
  ACPPVQ_17915 [XSC27545.1]
  ACPPVQ_17910 [XSC27544.1]
  ACPPVQ_00725 [XSC28149.1]
  ACPPVQ_06225 [XSC29205.1]
  ACPPVQ_06420 [XSC29945.1]
  ACPPVQ_06475 [XSC29253.1]
  ACPPVQ_00720 [XSC28148.1]
GT20
  ACPPVQ_08540 (OtsA) [XSC29957.1]
GT28
  ACPPVQ_11975 [XSC26417.1]
GT35
  ACPPVQ_09200 (GlgP) [XSC29768.1]
GT39
  ACPPVQ_07195 [XSC29393.1]
GT51
  ACPPVQ_00685 [XSC28141.1]
  ACPPVQ_05685 [XSC29103.1]
  ACPPVQ_03335 [XSC28652.1]
  ACPPVQ_12650 [XSC26545.1]
GT119
  ACPPVQ_00125 [XSC28034.1]
  ACPPVQ_11980 (FtsW) [XSC26418.1]
GT133
  ACPPVQ_00710 [XSC28146.1]
GTnc
  ACPPVQ_06585 [XSC29274.1]
  ACPPVQ_06635 [XSC29284.1]
  ACPPVQ_08150 [XSC29573.1]
  ACPPVQ_06465 [XSC29251.1]
  ACPPVQ_06875 [XSC29330.1]
CE7
  ACPPVQ_05425 [XSC29054.1]
CE9
  ACPPVQ_16190 (NagA) [XSC27222.1]
  ACPPVQ_16230 (NagA) [XSC27229.1]
CBM13
  ACPPVQ_04770 [XSC28927.1]
CBM48+GH13
  ACPPVQ_12985 (GlgX) [XSC26608.1]
  ACPPVQ_09190 (GlgB) [XSC29767.1]
CBM50+CBM50+GH184
  ACPPVQ_12045 [XSC29985.1]
CBM67+GH78
  ACPPVQ_01480 [XSC28295.1]

This is Leifsonia sp. McL0618.